Biosynthesis of 12-, 14- and 16-membered macrolides in Bacillus cereus subsp cytotoxis NVH 391 98
Subsystem of AGORA2 Bacillus cereus subsp cytotoxis NVH 391 98, a genome-scale metabolic model of Bacillus cereus subsp cytotoxis NVH 391 98, version 2.01. It holds 3 reactions and 1 gene.

1. S-Adenosyl-L-methionine: Avermectin B2b aglycone methyltransferase (AAGLYMT)
   Avermectin B2b aglycone + S-Adenosyl-L-methionine <=> S-Adenosyl-L-homocysteine + Avermectin A2b aglycone + H+  (cytosol)
   Genes: BCER98_RS05105 or BCER98_RS05105 [WP_011984017.1]

2. S-Adenosyl-L-methionine: Avermectin B1a aglycone methyltransferase (AAMT)
   Avermectin B1a aglycone + S-Adenosyl-L-methionine <=> S-Adenosyl-L-homocysteine + Avermectin A1a aglycone + H+  (cytosol)
   Genes: BCER98_RS05105 [WP_011984017.1] or BCER98_RS05105

3. S-Adenosyl-L-methionine:  Avermectin B1b aglycone methyltransferase (AAMTHT)
   Avermectin B1b aglycone + S-Adenosyl-L-methionine <=> S-Adenosyl-L-homocysteine + Avermectin A1b aglycone + H+  (cytosol)
   Genes: BCER98_RS05105 [WP_011984017.1] or BCER98_RS05105